Pathway: Streptomycin biosynthesis - Agromyces badenianii
KEGG pathway agm00521
Organism: Agromyces badenianii (Prokaryotes > Bacteria > Actinomycetota > Agromyces)
The steps and any description are KEGG's general ones. This genome's genes are matched to them by orthology.
Only part of this genome's gene assignments is listed here.
Class: Metabolism > Biosynthesis of other secondary metabolites

Streptomycin is an aminocyclitol-aminoglycoside antibiotic produced by Streptomyces griseus. Streptomycin consists of aminocyclitol (streptidine), 6-deoxyhexose (streptose), and N-methyl-L-glucosamine moieties, which are formed by independent biosynthetic pathways. All of the moieties are derived from D-glucose. The streptidine moiety is synthesized via myo-inositol, which is then oxidized at C-1 and transaminated to give scyllo-inosamine. After phosphorylation, the compound is transamidinated by arginine. The same procedure is repeated at the C-3 position. The streptose moiety is made from D-glucose via a dTDP-glucose pathway. The exact biosynthetic route for the N-methyl-L-glucosamine moiety is unknown, though the biosynthetic gene cluster have been proposed.

dTDP-L-Rha biosynthesis, Glc-1P => dTDP-L-Rha (module M00793, complete in this genome):
Step 1: D-Glucose 1-phosphate => dTDP-glucose. dTTP + D-Glucose 1-phosphate <=> Diphosphate + dTDP-glucose (R02328, EC 2.7.7.24). Catalysed by glucose-1-phosphate thymidylyltransferase: rfbA (DCE93_09785).
Step 2: dTDP-glucose => dTDP-4-oxo-6-deoxy-D-glucose. dTDP-glucose <=> dTDP-4-oxo-6-deoxy-D-glucose + H2O (R06513, EC 4.2.1.46). Catalysed by dTDP-glucose 4,6-dehydratase: rfbB (DCE93_09800).
Step 3: dTDP-4-oxo-6-deoxy-D-glucose <=> dTDP-4-dehydro-beta-L-rhamnose (R06514, EC 5.1.3.13). Catalysed by dTDP-4-dehydrorhamnose 3,5-epimerase: DCE93_09790.
Step 4: dTDP-4-dehydro-beta-L-rhamnose => dTDP-L-rhamnose. dTDP-L-rhamnose + NADP+ <=> dTDP-4-dehydro-beta-L-rhamnose + NADPH + H+ (R02777, EC 1.1.1.133). Catalysed by dTDP-4-dehydrorhamnose reductase: rfbD (DCE93_09805).

Further reactions:
- D-Glucose 1-phosphate <=> D-Glucose 6-phosphate (R08639, EC 5.4.2.2). Catalysed by phosphoglucomutase: DCE93_01160.
- 1D-myo-Inositol 3-phosphate => myo-Inositol. 1D-myo-Inositol 3-phosphate + H2O <=> myo-Inositol + Orthophosphate (R01187, EC 3.1.3.25). Catalysed by myo-inositol-1(or 4)-monophosphatase: DCE93_01655.
- D-Glucose => D-Glucose 6-phosphate. ATP + D-Glucose <=> ADP + D-Glucose 6-phosphate (R00299, EC 2.7.1.2). Catalysed by glucokinase: DCE93_06300, DCE93_11010, DCE93_11045.

Modules complete in this genome:
- dTDP-L-Rha biosynthesis, Glc-1P => dTDP-L-Rha (M00793)
